Glycerophospholipid metabolism in Alishewanella aestuarii B11

Class: Membrane lipid metabolism. Proteins placed by automatic annotation (unreviewed entries).

Member: glycerol-3-phosphate dehydrogenase [NAD(P)(+)] (EC 1.1.1.94); glycerol-3-phosphate dehydrogenase (NAD(+)) (EC 1.1.1.8). Genes: gpsA (AEST_06370, J1QL69)
  sn-glycerol 3-phosphate + NAD(+) = dihydroxyacetone phosphate + NADH + H(+) [RHEA:11092]
  sn-glycerol 3-phosphate + NADP(+) = dihydroxyacetone phosphate + NADPH + H(+) [RHEA:11096]
